Organism: Bifidobacterium aemilianum. Proteins placed by automatic annotation (unreviewed entries).

Other members. Genes: efp (CRD60_00810, A0A366KB23)

Pathway: polypeptide chain elongation (protein biosynthesis) in Bifidobacterium aemilianum.
